Ccdc141
Organism: Mus musculus (translated from human by orthology)
Evidence: text mining, prediction, high-throughput screens or automatic expansion of pathway diagrams; not curated as such by hand
Identifier: E9Q8Q6
Protein name: Coiled-coil domain-containing protein 141

Text-mined or predicted regulation:
Transcription factors without a cited paper, each regulates transcription of Ccdc141: Ctcf, E2f1, Ets1, Foxa1, Gata3 [PAZAR, DoRothEA confidence D]; Gtf2b, Irf4, Relb, Spib, Terf1, Terf2 [ReMap, DoRothEA confidence D]